MapMan bin: Photosynthesis > photorespiration > phosphoglycolate phosphatase
Species: Avicennia marina
Database: MapMan bin assignment (PLAZA 5.0)
Identifier: 1.3.1
Parent bin: Photosynthesis > photorespiration

Genes assigned to this bin (2):
- MSTRG.338
- MSTRG.16060
